Nucleotide excision repair - Capnocytophaga sputigena
KEGG pathway cspu03420
Organism: Capnocytophaga sputigena (Prokaryotes > Bacteria > Bacteroidota > Capnocytophaga)
Genes are placed on KEGG's reference pathway by orthology. The organism may not use every step.
Only part of this genome's gene assignments is listed here.
Class: Genetic Information Processing > Replication and repair

## Genes
CGC55_00455: DNA ligase (NAD(+)) LigA [K01972; EC 6.5.1.2]
CGC55_08230: DNA polymerase I [K02335; EC 2.7.7.7]
CGC55_01450: ATP-dependent DNA helicase [K03657; EC 5.6.2.4]
CGC55_00160: excinuclease ABC subunit A [K03701]
CGC55_04980: excinuclease ABC subunit A [K03701]
CGC55_08455: excinuclease ABC subunit B [K03702]
CGC55_12025: excinuclease ABC subunit C [K03703]
mfd (CGC55_00185): transcription-repair coupling factor [K03723; EC 5.6.2.4]
